AMP biosynthesis via salvage pathway in Flavobacterium cupreum

Class: Purine metabolism. Proteins placed by automatic annotation (unreviewed entries).

Sub-pathway: AMP from ADP
Step 1 of 1: adenylate kinase (EC 2.7.4.3). Genes: adk (D0817_11780, A0A434A850)
  AMP + ATP = 2 ADP [RHEA:12973]

Sub-pathway: AMP from adenine
Step 1 of 1: adenine phosphoribosyltransferase (EC 2.4.2.7). Genes: apt (D0817_19740, A0A434A3E6)
  AMP + diphosphate = 5-phospho-alpha-D-ribose 1-diphosphate + adenine [RHEA:16609]
